Desmosterolosis (SMP0120472, PW121723)

Organism: Mus musculus
Category: Metabolite Pathway / Disease
Propagated by homology from SMP0000386

Reactions
1. 2 Acetyl-CoA <=> Acetoacetyl-CoA + Coenzyme A; catalyst: Acetyl-CoA acetyltransferase, cytosolic; in Cytoplasm
2. Water + Acetoacetyl-CoA + Acetyl-CoA => 3-Hydroxy-3-methylglutaryl-CoA + Coenzyme A; catalyst: Hydroxymethylglutaryl-CoA synthase, mitochondrial (Hmgcs2); EC 2.3.3.10; in Cytoplasm
3. 3-Hydroxy-3-methylglutaryl-CoA + NADPH => NADP + Mevalonic acid + Coenzyme A; catalyst: 3-hydroxy-3-methylglutaryl-coenzyme A reductase; EC 1.1.1.34; in Endoplasmic Reticulum
4. Adenosine triphosphate + Mevalonic acid => Mevalonic acid-5P + Adenosine diphosphate; EC 2.7.1.36; in Cytoplasm
5. Adenosine triphosphate + Mevalonic acid-5P => (S)-5-Diphosphomevalonic acid + Adenosine diphosphate; catalyst: Phosphomevalonate kinase (Pmvk); EC 2.7.4.2; in Peroxisome
6. Adenosine triphosphate + (S)-5-Diphosphomevalonic acid => Carbon dioxide + Isopentenyl pyrophosphate + Adenosine diphosphate + Phosphate; EC 4.1.1.33; in Cytoplasm
7. Isopentenyl pyrophosphate <=> Dimethylallylpyrophosphate; EC 5.3.3.2; in Peroxisome
8. Dimethylallylpyrophosphate + Isopentenyl pyrophosphate => Geranyl-PP + Pyrophosphate; catalyst: Geranylgeranyl pyrophosphate synthase, Farnesyl pyrophosphate synthase; in Cytoplasm
9. Isopentenyl pyrophosphate + Geranyl-PP => Farnesyl pyrophosphate + Pyrophosphate; catalyst: Geranylgeranyl pyrophosphate synthase, Farnesyl pyrophosphate synthase; in Cytoplasm
10. 2 Farnesyl pyrophosphate + NADPH => Squalene + 2 Pyrophosphate + NADP; EC 2.5.1.21; in Endoplasmic Reticulum Membrane
11. Oxygen + Squalene + NADPH => Water + (S)-2,3-Epoxysqualene + NADP; EC 1.14.13.132; in Endoplasmic Reticulum Membrane
12. (S)-2,3-Epoxysqualene => Lanosterol; EC 5.4.99.7; in Cytoplasm
13. Lanosterol + 3 Oxygen + 3 NADPH => 4 Water + Formic acid + 4,4-Dimethylcholesta-8,14,24-trienol + 3 NADP; EC 1.14.13.70; in Endoplasmic Reticulum Membrane
14. NADPH + 4,4-Dimethylcholesta-8,14,24-trienol => 4,4-Dimethyl-5a-cholesta-8,24-dien-3-b-ol + NADP; EC 1.3.1.70; in Endoplasmic Reticulum Membrane
15. 4,4-Dimethyl-5a-cholesta-8,24-dien-3-b-ol + 3 Oxygen + 3 NADPH => 4 Water + 4a-Methylzymosterol-4-carboxylic acid + 3 NADP; catalyst: Lathosterol oxidase (Sc5d); EC 1.14.13.72; in Endoplasmic Reticulum Membrane
16. 4a-Methylzymosterol-4-carboxylic acid + NADP => Carbon dioxide + NADPH + 3-Keto-4-methylzymosterol; catalyst: UDP-glucuronic acid decarboxylase 1 (Uxs1); EC 1.1.1.170; in Endoplasmic Reticulum Membrane
17. NADPH + 3-Keto-4-methylzymosterol => 4a-Methylzymosterol + NADP; catalyst: WW domain-containing oxidoreductase (Wwox); in Endoplasmic Reticulum Membrane
18. 4a-Methylzymosterol => Zymosterol intermediate 2; spontaneous; in Cytoplasm
19. Zymosterol intermediate 2 + NADPH => 5a-Cholest-8-en-3b-ol + NADP; EC 1.3.1.72; in Endoplasmic Reticulum Membrane
20. Zymosterol intermediate 2 => 5a-Cholesta-7,24-dien-3b-ol; EC 5.3.3.5; in Endoplasmic Reticulum Membrane
21. 5a-Cholesta-7,24-dien-3b-ol + NADPH <=> Lathosterol + NADP; EC 1.3.1.72; in Endoplasmic Reticulum Membrane
22. Oxygen + Lathosterol + NADPH <=> 2 Water + 7-Dehydrocholesterol + NADP; catalyst: Lathosterol oxidase (Sc5d); EC 1.14.21.6; in Endoplasmic Reticulum Membrane
23. NADPH + 7-Dehydrocholesterol => Cholesterol + NADP; EC 5.3.3.5; in Endoplasmic Reticulum Membrane
24. Cholesterol + Fatty acid => Water + Cholesterol Ester; catalyst: Sterol O-acyltransferase 2 (Soat2) in Peroxisome, Lysosomal acid lipase/cholesteryl ester hydrolase (Lipa); EC 2.3.1.26; in Lysosome
25. 7-Dehydrocholesterol => Vitamin D3; spontaneous; in Cytoplasm
26. 7-Dehydrocholesterol => 8-Dehydrocholesterol; spontaneous; in Cytoplasm
27. Lathosterol => 5a-Cholest-8-en-3b-ol; EC 5.3.3.5; in Endoplasmic Reticulum Membrane
28. 5a-Cholesta-7,24-dien-3b-ol => 7-Dehydrodesmosterol; in Cytoplasm
29. 7-Dehydrodesmosterol + NADPH <=> 7-Dehydrocholesterol + NADP; EC 1.3.1.72; in Endoplasmic Reticulum Membrane
30. 7-Dehydrodesmosterol => Desmosterol; in Cytoplasm
31. Desmosterol + NADPH <=> Cholesterol + NADP; EC 1.3.1.72; in Endoplasmic Reticulum Membrane
32. 4,4-Dimethyl-5a-cholesta-8,24-dien-3-b-ol + NADPH => 4,4-Dimethyl-5a-cholesta-8-en-3b-ol + NADP; EC 1.3.1.72; in Endoplasmic Reticulum Membrane
33. Lanosterol + NADPH <=> 24,25-Dihydrolanosterol + NADP; EC 1.3.1.72; in Endoplasmic Reticulum Membrane

Linked pathways
Butyrate Metabolism (SMP0000073) via Acetoacetyl-CoA; Valine, Leucine, and Isoleucine Degradation (SMP0000032) via Acetyl-CoA; Bile Acid Biosynthesis (SMP0000035) via Cholesterol; Fatty Acid Metabolism (SMP0000051) via Acetyl-CoA; Tryptophan Metabolism (SMP0000063) via Acetyl-CoA; Pyruvate Metabolism (SMP0000060) via Acetyl-CoA, Acetoacetyl-CoA; Steroidogenesis (SMP0000130) via Cholesterol

Proteins
WW domain-containing oxidoreductase (Wwox, Q91WL8); Lathosterol oxidase (Sc5d, O88822); UDP-glucuronic acid decarboxylase 1 (Uxs1, Q91XL3); Phosphomevalonate kinase (Pmvk, Q9D1G2); Lysosomal acid lipase/cholesteryl ester hydrolase (Lipa, Q9Z0M5); Hydroxymethylglutaryl-CoA synthase, mitochondrial (Hmgcs2, P54869); Sterol O-acyltransferase 2 (Soat2, O88908)

Metabolites
(S)-2,3-Epoxysqualene; (S)-5-Diphosphomevalonic acid; 24,25-Dihydrolanosterol; 3-Hydroxy-3-methylglutaryl-CoA; 3-Keto-4-methylzymosterol; 4,4-Dimethyl-5a-cholesta-8,24-dien-3-b-ol; 4,4-Dimethyl-5a-cholesta-8-en-3b-ol; 4,4-Dimethylcholesta-8,14,24-trienol; 4a-Methylzymosterol; 4a-Methylzymosterol-4-carboxylic acid; 5a-Cholest-8-en-3b-ol; 5a-Cholesta-7,24-dien-3b-ol; 7-Dehydrocholesterol; 7-Dehydrodesmosterol; 8-Dehydrocholesterol; Acetoacetyl-CoA; Acetyl-CoA; Adenosine diphosphate; Adenosine triphosphate; Carbon dioxide; Cholesterol; Cholesterol Ester; Coenzyme A; Desmosterol; Dimethylallylpyrophosphate; Farnesyl pyrophosphate; Fatty acid; Formic acid; Geranyl-PP; Isopentenyl pyrophosphate; Lanosterol; Lathosterol; Mevalonic acid; Mevalonic acid-5P; NADP; NADPH; Oxygen; Phosphate; Pyrophosphate; Squalene; Vitamin D3; Water; Zymosterol intermediate 2

Summary
Desmosterolosis is caused by a mutation in the DHCR24 gene, which codes for the enzyme 24-dehydrocholesterol reductase, which catalyzes the reduction of the delta-24 double bond of sterol intermediates. A defect in 24-dehydrocholesterol reductase causes accumulation of desmosterol in plasma. Symptoms include cleft palate, clubfoot, dysmorphism, mental and motor retardation, and speech development.

References
PMID 21671375, PMID 16141072, PMID 15489334, PMID 2055458, PMID 10401001, PMID 21183079, PMID 12020352, PMID 10101267